Pathophysiological roles of DUX4 in FSHD1
Organism: Pan troglodytes. WikiPathways WP5342.
This pathway was inferred from Homo sapiens pathway WP5342.gpml (WP5342_r139906) with a 88.0% conversion rate.
Classified as: regulatory pathway; facioscapulohumeral muscular dystrophy; disease pathway

The transcription factor DUX4 is normally expressed during the 4-cell stage, activating various pathways leading to cleavage. This pathway shows how the abberrant expression of DUX4 in post-embryonic stages leads to several disturbations in skeletal muscle fibers, leading to adverse outcomes such as inflammation, apoptosis, and other processes contributing to facioscapulohumeral muscular dystrophy (FSHD). Low D4Z4 subunit methylation, which is caused either by low amount of D4Z4 subunits combined with a permissive 4q haplotype, or a mutation in genes involved with D4Z4 methylation, results in the expression of DUX4.

Steps of the pathway (the order is not curated; it follows the arrows of the diagram):
1. ADRB2 stimulates cAMP (The β2 Adrenergic Receptor stimulates Adenylyl cyclase to transfrom ATP into cAMP.; PMID 33712050)
2. cAMP -| [p38 MAPK pathway] (Mechanism unknown; PMID 33712050)
3. [p38 MAPK pathway] stimulates Unknown (Most likely a PKA-independent mechanism involved; PMID 33712050)
4. Unknown -| DUX4 [nucleus]
5. DUX4 [nucleus] -| PAX7 [nucleus]
6. DUX4 [nucleus] stimulates RET [nucleus]
7. DUX4 [nucleus] -| MYF5 [nucleus]
8. DUX4 [nucleus] -| (MYOD1, MYOG)
9. DUX4 [nucleus] stimulates [Wnt signaling] [nucleus]
10. DUX4 [nucleus] is linked to [Wnt signaling] [nucleus]
11. DUX4 [nucleus] stimulates (FBXO32, TRIM63)
12. DUX4 [nucleus] stimulates MYC [nucleus]
13. DUX4 [nucleus] stimulates [TNF-A pathway] [nucleus]
14. DUX4 [nucleus] stimulates dsRNA accumulation [nucleus]
15. DUX4 [nucleus] stimulates [JNK pathway] [nucleus] (this step stimulates [BMP pathway] [nucleus])
16. DUX4 [nucleus] -| UPF1 [nucleus]
17. DUX4 [nucleus] -| PPARGC1A [nucleus] (PMID 31979100)
18. PAX7 [nucleus] stimulates Myogenesis [nucleus]
19. PAX7 [nucleus] -| DUX4 [nucleus]
20. RET [nucleus] stimulates Myogenesis [nucleus]
21. MYF5 [nucleus] stimulates Myogenesis [nucleus]
22. (MYOD1, MYOG) stimulates Myogenesis [nucleus]
23. [Wnt signaling] [nucleus] stimulates MYC [nucleus]
24. MYC [nucleus] stimulates Apoptosis [nucleus]
25. (FBXO32, TRIM63) -| MYOD1 [nucleus] (PMID 22053214)
26. (FBXO32, TRIM63) stimulates Protein degradation [nucleus]
27. [TNF-A pathway] [nucleus] => Oxidative stress [nucleus]
28. Oxidative stress [nucleus] stimulates [P53 pathway] [nucleus]
29. Oxidative stress [nucleus] stimulates Apoptosis [nucleus]
30. [P53 pathway] [nucleus] stimulates Apoptosis [nucleus]
31. dsRNA accumulation [nucleus] -| NMD [nucleus]
32. dsRNA accumulation [nucleus] stimulates Apoptosis [nucleus]
33. NMD [nucleus] -| DUX4 [nucleus] (NMD targets the DUX4 transcript; PMID 31979100)
34. [JNK pathway] [nucleus] stimulates Oxidative stress [nucleus]
35. UPF1 [nucleus] stimulates NMD [nucleus]
36. PPARGC1A [nucleus] -| Oxidative stress [nucleus]
37. PPARGC1A [nucleus] stimulates VEGFA [nucleus] (Mechanism independent of HIF pathway; PMID 18288196)
38. VEGFA [nucleus] stimulates Angiogenesis [nucleus] (PMID 18288196)
39. Permissive 4q haplotype <10 D4Z4 subunits -| D4Z4 methylation [nucleus] (Few D4Z4 repeats lead to chromatin relaxation and missing methylation, which leads to transcription; however, there is evidence against clear cutoff at 10 D4Z4 repeats; PMID 31979100, 22053214)
40. DNA [nucleus] drives transcription or translation of DUX4 [nucleus]
41. H3.X [nucleus] stimulates DUX4 [nucleus]
42. H3.Y [nucleus] stimulates DUX4 [nucleus]
43. E2 binds ESR2
44. ESR2 -| DUX4 [nucleus] (Estrogen Receptor-β inhibits DUX4 activity by transporting it to the cytoplasm.; PMID 33712050)
45. EP300 [nucleus] stimulates DUX4 [nucleus]
46. [BMP pathway] [nucleus] stimulates CDKN1A [nucleus]
47. CDKN1A [nucleus] stimulates [P53 pathway] [nucleus]

Gene products (16): MYOD1, PPARGC1A, PAX7, ADRB2, MYC, DUX4, CDKN1A, EP300, MYOG, ESR2, FBXO32, TRIM63, UPF1, RET, VEGFA, MYF5

Small molecules: cAMP, E2

Linked pathways: p38 MAPK pathway; BMP pathway; Wnt signaling; P53 pathway; TNF-A pathway; JNK pathway
Diagram labels: Cell; Legend; Nucleus; Protein; Pathways; Cellular process; Stimulation; Transcription; Inhibition
Literature for components:
- PAX7: PMID 28935672
- H3.Y: PMID 31722199
- [Wnt signaling]: PMID 25551153, 23821646
- CDKN1A: PMID 24589735
- EP300: PMID 31189728
- [TNF-A pathway]: PMID 25551153
- ESR2: PMID 28263188, 29655530
- UPF1: PMID 22622014, 26138914
- H3.X: PMID 31722199
References:
- Vanderplanck C et al. (2011) The FSHD atrophic myotube phenotype is caused by DUX4 expression. PLoS One. PMID 22053214
- Oliva, J. et al. (2019) Clinically Advanced p38 Inhibitors Suppress DUX4 Expression in Cellular and Animal Models of Facioscapulohumeral Muscular Dystrophy 10.1124/jpet.119.259663. PMID 31189728
- Lagirand-Cantaloube J et al. (2009) Inhibition of atrogin-1/MAFbx mediated MyoD proteolysis prevents skeletal muscle atrophy in vivo. PLoS One. PMID 19319192
- Zoltan Arany et al. (2008) HIF-independent regulation of VEGF and angiogenesis by the transcriptional coactivator PGC-1alpha . PMID 18288196
- Teresa Schätzl et al. (2021) Facioscapulohumeral muscular dystrophy: genetics, gene activation and downstream signalling with regard to recent therapeutic approaches: an update . PMID 33712050
- Banerji CR et al. (2015) β-Catenin is central to DUX4-driven network rewiring in facioscapulohumeral muscular dystrophy. J R Soc Interface. PMID 25551153
- Imamachi N et al. (2012) Up-frameshift protein 1 (UPF1): multitalented entertainer in RNA decay. Drug Discov Ther. PMID 22622014
- Resnick, R et al. (2019) DUX4-Induced Histone Variants H3.X and H3.Y Mark DUX4 Target Genes for Expression https://pubmed.ncbi.nlm.nih.gov/31722199/. PMID 31722199
- Teveroni E et al. (2017) Estrogens enhance myoblast differentiation in facioscapulohumeral muscular dystrophy by antagonizing DUX4 activity. J Clin Invest. PMID 28263188
- Kenji Rowel Q. Lim et al. (2020) DUX4 Signalling in the Pathogenesis of Facioscapulohumeral Muscular Dystrophy . PMID 31979100
- Mul K et al. (2018) Lifetime endogenous estrogen exposure and disease severity in female patients with facioscapulohumeral muscular dystrophy. Neuromuscul Disord. PMID 29655530
- Shadle, S.C. et al. (2017) DUX4-induced dsRNA and MYC mRNA stabilization activate apoptotic pathways in human cell models of facioscapulohumeral dystrophy Plos Genetics.
- Knopp P et al. (2016) DUX4 induces a transcriptome more characteristic of a less-differentiated cell state and inhibits myogenesis. J Cell Sci. PMID 27744317
- Shadle, S.C. et al. (2017) DUX4-induced dsRNA and MYC mRNA stabilization activate apoptotic pathways in human cell models of facioscapulohumeral dystrophy PLOS Genetics.
- Block GJ et al. (2013) Wnt/β-catenin signaling suppresses DUX4 expression and prevents apoptosis of FSHD muscle cells. Hum Mol Genet. PMID 23821646
- Xu, H. et al. (2014) Dux4 induces cell cycle arrest at G1 phase through upregulation of p21 expression https://doi.org/10.1016/j.bbrc.2014.02.105. PMID 24589735
- Bosnakovski D et al. (2017) The DUX4 homeodomains mediate inhibition of myogenesis and are functionally exchangeable with the Pax7 homeodomain. J Cell Sci. PMID 28935672
- Fiorini F et al. (2015) Human Upf1 is a highly processive RNA helicase and translocase with RNP remodelling activities. Nat Commun. PMID 26138914
- Bosnakovski, D. et al. (2018) Low level DUX4 expression disrupts myogenesis through deregulation of myogenic gene expression Nature.
- Bosnakovski, D. et al. (2018) Low level DUX4 expression disrupts myogenesis through deregulation of myogenic gene expression. Sci Rep.